Flavonoid biosynthesis

Organism: Citrullus lanatus
Source: Plant Reactome R-CLA-1119531; GO: flavonoid biosynthetic process (GO:0009813)

Inferred computationally, by protein orthology, from the curated rice pathway; names of forms and residue numbers follow that pathway's proteins.

Parent pathway: Secondary metabolism

Steps (the source gives no order):

Reaction 1: Naringenin-chalcone synthase
Inputs: 4-coumaroyl-CoA + coumaroyl-CoA + 3 Mal-CoA
Outputs: apigenin + 3 CO2 + 4 CoA-SH
Takes place in: cytosol
Catalyst: chalcone synthase, naringenin-chalcone synthase activity (EC 2.3.1.74)
Where:
  Mal-CoA = malonyl-CoA(5-)
  CoA-SH = coenzyme A(4-)
  chalcone synthase = any of Homologues of chalcone synthase (LOC_OS11G32650.1), Homologues of chalcone synthase (LOC_OS07G11440.1)
  Homologues of chalcone synthase (LOC_OS11G32650.1) = any of Cla015853, Cla021099
  Homologues of chalcone synthase (LOC_OS07G11440.1) = any of Cla002945, Cla000287

Reaction 2: Naringenin 3-dioxygenase
Inputs: naringenin + O2 + 2OG
Outputs: CO2 + SUCCA + dihydrokaempferol
Takes place in: cytosol
Catalyst: naringenin,3-dioxygenase, flavanone 3-dioxygenase activity (EC 1.14.11.9)
Where:
  naringenin = (S)-naringenin
  2OG = 2-oxoglutarate(2-)
  SUCCA = succinate(2-)
  naringenin,3-dioxygenase = any of Homologues of flavonol synthase/flavanone 3-hydroxylase (LOC_OS11G25060.1), Cla008896
  Homologues of flavonol synthase/flavanone 3-hydroxylase (LOC_OS11G25060.1) = any of Cla017993, Cla004353

Reaction 3: 4-coumaroyl-CoA+coumaroyl-CoA+malonyl-CoA+NADPH->isoliquiritigenin+coenzyme A+CO2+NADP++H2O
Inputs: 4-coumaroyl-CoA + coumaroyl-CoA + NADPH + 3 Mal-CoA + H+
Outputs: isoliquiritigenin + 3 CO2 + NADP+ + H2O + 4 CoA-SH
Takes place in: cytosol
Catalyst: chalcone synthase, acyltransferase activity, transferring groups other than amino-acyl groups (EC 2.3.1)

Genes (7): Cla000287, Cla002945, Cla004353, Cla008896, Cla015853, Cla017993, Cla021099